# RNA processing > organelle machinery > RNA modification > C-to-U RNA editing > PPR-type RNA editing factor activities > RNA editing factor (REME1)

Organism: Setaria italica
Source: MapMan bin assignment (PLAZA 5.0)

Genes assigned to this bin (1):
- Seita.6G207200

Identifier: 16.11.3.3.4.23
Parent bin: RNA processing > organelle machinery > RNA modification > C-to-U RNA editing > PPR-type RNA editing factor activities
